# Peroxisome - Mycolicibacterium fallax
KEGG pathway mfx04146
Organism: Mycolicibacterium fallax (Prokaryotes > Bacteria > Actinomycetota > Mycolicibacterium)
Derived from the reference map by orthology, which does not show that the pathway is active here.
Class: Cellular Processes > Transport and catabolism

Peroxisomes are essential organelles that play a key role in redox signalling and lipid homeostasis. They contribute to many crucial metabolic processes such as fatty acid oxidation, biosynthesis of ether lipids and free radical detoxification. The biogenesis of peroxisomes starts with the early peroxins PEX3, PEX16 and PEX19 and proceeds via several steps. The import of membrane proteins into peroxisomes needs PEX19 for recognition, targeting and insertion via docking at PEX3. Matrix proteins in the cytosol are recognized by peroxisomal targeting signals (PTS) and transported to the docking complex at the peroxisomal membrane. Peroxisomes' deficiencies lead to severe and often fatal inherited peroxisomal disorders (PD). PDs are usually classified in two groups. The first group is disorders of peroxisome biogenesis which include Zellweger syndrome, and the second group is single peroxisomal enzyme deficiencies.

## Genes
* MFAL_35810: alpha-methylacyl-CoA racemase [K01796; EC 5.1.99.4]
* MFAL_38170: alpha-methylacyl-CoA racemase [K01796; EC 5.1.99.4]
* MFAL_14220: acyl-CoA oxidase [K00232; EC 1.3.3.6]
* MFAL_00700: acyl-CoA synthetase [K01897; EC 6.2.1.3]
* fadD15 (MFAL_12610): long-chain-fatty-acid--CoA ligase FadD15 [K01897; EC 6.2.1.3]
* MFAL_24760: AMP-dependent ligase [K01897; EC 6.2.1.3]
* MFAL_34550: hypothetical protein [K01897; EC 6.2.1.3]
* nudC (MFAL_18510): NADH pyrophosphatase [K03426; EC 3.6.1.22]
* icd2 (MFAL_11130): isocitrate dehydrogenase, NADP-dependent [K00031; EC 1.1.1.42]
* MFAL_16970: hydroxymethylglutaryl-CoA lyase [K01640; EC 4.1.3.4]
* MFAL_15380: catalase [K03781; EC 1.11.1.6]
* sodC (MFAL_22980): superoxide dismutase [Cu-Zn] [K04565; EC 1.15.1.1]
* MFAL_27960: superoxide dismutase [K04564; EC 1.15.1.1]
